# Ubiquinone and other terpenoid-quinone biosynthesis - Tepidibacter aestuarii
KEGG pathway teb00130
Organism: Tepidibacter aestuarii (Prokaryotes > Bacteria > Clostridia > Tepidibacter)
The steps and any description are KEGG's general ones. This genome's genes are matched to them by orthology.
Class: Metabolism > Metabolism of cofactors and vitamins

Menaquinone biosynthesis, chorismate (+ polyprenyl-PP) => menaquinol (module M00116, complete in this genome):
Step 1: Chorismate <=> Isochorismate (R01717, EC 5.4.4.2). Catalysed by menaquinone-specific isochorismate synthase: T8CH_1566.
Step 2: Isochorismate => 2-Succinyl-5-enolpyruvyl-6-hydroxy-3-cyclohexene-1-carboxylate. Isochorismate + 2-Oxoglutarate <=> 2-Succinyl-5-enolpyruvyl-6-hydroxy-3-cyclohexene-1-carboxylate + CO2 (R08165, EC 2.2.1.9). Catalysed by 2-succinyl-5-enolpyruvyl-6-hydroxy-3-cyclohexene-1-carboxylate synthase: menD (T8CH_1567).
Step 3: 2-Succinyl-5-enolpyruvyl-6-hydroxy-3-cyclohexene-1-carboxylate => (1R,6R)-6-Hydroxy-2-succinylcyclohexa-2,4-diene-1-carboxylate. 2-Succinyl-5-enolpyruvyl-6-hydroxy-3-cyclohexene-1-carboxylate <=> (1R,6R)-6-Hydroxy-2-succinylcyclohexa-2,4-diene-1-carboxylate + Pyruvate (R08166, EC 4.2.99.20). Catalysed by 2-succinyl-6-hydroxy-2,4-cyclohexadiene-1-carboxylate synthase: menH (T8CH_1568).
Step 4: (1R,6R)-6-Hydroxy-2-succinylcyclohexa-2,4-diene-1-carboxylate => 2-Succinylbenzoate. 2-Succinylbenzoate + H2O <=> (1R,6R)-6-Hydroxy-2-succinylcyclohexa-2,4-diene-1-carboxylate (R04031, EC 4.2.1.113). Catalysed by o-succinylbenzoate synthase: menC (T8CH_1571).
Step 5: 2-Succinylbenzoate => 2-Succinylbenzoyl-CoA. ATP + 2-Succinylbenzoate + CoA <=> AMP + Diphosphate + 2-Succinylbenzoyl-CoA (R04030, EC 6.2.1.26). Catalysed by o-succinylbenzoate---CoA ligase: menE (T8CH_1570).
Step 6: 2-Succinylbenzoyl-CoA <=> 1,4-Dihydroxy-2-naphthoyl-CoA. 2-Succinylbenzoyl-CoA <=> 1,4-Dihydroxy-2-naphthoyl-CoA + H2O (R07263, EC 4.1.3.36). Catalysed by naphthoate synthase: menB (T8CH_1569).
Step 7: 1,4-Dihydroxy-2-naphthoyl-CoA => 1,4-Dihydroxy-2-naphthoate. 1,4-Dihydroxy-2-naphthoyl-CoA + H2O <=> 1,4-Dihydroxy-2-naphthoate + CoA (R07262, EC 3.1.2.28). Catalysed by 1,4-dihydroxy-2-naphthoyl-CoA hydrolase: T8CH_1572.
Step 8: 1,4-Dihydroxy-2-naphthoate + all-trans-Polyprenyl diphosphate => Demethylmenaquinol. all-trans-Polyprenyl diphosphate + 1,4-Dihydroxy-2-naphthoate <=> Demethylmenaquinol + Diphosphate + CO2 (R10757, EC 2.5.1.74). Catalysed by 1,4-dihydroxy-2-naphthoate polyprenyltransferase: T8CH_1573.
Step 9: Demethylmenaquinol => Menaquinol. Demethylmenaquinol + S-Adenosyl-L-methionine <=> Menaquinol + S-Adenosyl-L-homocysteine (R09736, EC 2.1.1.163). Catalysed by demethylmenaquinone methyltransferase / 2-methoxy-6-polyprenyl-1,4-benzoquinol methylase: menG (T8CH_1574).

Further reactions:
2-Methoxy-6-all-trans-polyprenyl-1,4-benzoquinol => 5-Methoxy-2-methyl-3-(all-trans-polyprenyl)benzene-1,4-diol. S-Adenosyl-L-methionine + 2-Methoxy-6-all-trans-polyprenyl-1,4-benzoquinol <=> S-Adenosyl-L-homocysteine + 5-Methoxy-2-methyl-3-(all-trans-polyprenyl)benzene-1,4-diol (R09737, EC 2.1.1.201). Catalysed by demethylmenaquinone methyltransferase / 2-methoxy-6-polyprenyl-1,4-benzoquinol methylase: menG.
2-Polyprenyl-6-methoxy-1,4-benzoquinone + S-Adenosyl-L-methionine <=> 2-Polyprenyl-3-methyl-6-methoxy-1,4-benzoquinone + S-Adenosyl-L-homocysteine (R08774). Catalysed by demethylmenaquinone methyltransferase / 2-methoxy-6-polyprenyl-1,4-benzoquinol methylase: menG.

Modules complete in this genome:
Menaquinone biosynthesis, chorismate (+ polyprenyl-PP) => menaquinol (M00116)
